MapMan bin: Cytoskeleton organisation > microtubular network > alpha-beta-Tubulin heterodimer > component alpha-Tubulin
Species: Acer truncatum
Database: MapMan bin assignment (PLAZA 5.0)
Identifier: 20.1.1.1
Parent bin: Cytoskeleton organisation > microtubular network > alpha-beta-Tubulin heterodimer

Genes assigned to this bin (5):
- Atru.chr3.2086
- Atru.chr3.1093
- Atru.chr8.136
- Atru.chr5.2272
- Atru.chr13.920
